Organism: Glycine max
Source: MapMan bin assignment (PLAZA 5.0)

Genes assigned to this bin (11):
LOC100811064, LOC100820379, LOC100795801, LOC100780250, LOC100811851, LOC100814098, LOC100809162, LOC100814418, LOC100788938, LOC100791075, LOC100527243

MapMan bin: Protein homeostasis > ubiquitin-proteasome system > ubiquitin-fold protein deconjugation > ubiquitin deconjugation > OTU deubiquitinase activities > deubiquitinase (OTU6-12)
Identifier: 19.2.3.1.2.5
Parent bin: Protein homeostasis > ubiquitin-proteasome system > ubiquitin-fold protein deconjugation > ubiquitin deconjugation > OTU deubiquitinase activities
